D-glucarate degradation in Actinoplanes campanulatus

Class: Carbohydrate acid metabolism. Proteins placed by automatic annotation (unreviewed entries).

Sub-pathway: 2,5-dioxopentanoate from D-glucarate
Step 2 of 2: 5-dehydro-4-deoxyglucarate dehydratase (EC 4.2.1.41). Genes: FHR83_001626 (A0A7W5ACW7)
  5-dehydro-4-deoxy-D-glucarate + H(+) = 2,5-dioxopentanoate + CO2 + H2O [RHEA:24608]
